Toll-like receptor signaling pathway - Salvia splendens (scarlet sage)
KEGG pathway sspl04620
Organism: Salvia splendens (scarlet sage) (Eukaryotes > Plants > Eudicots > Mint family)
Projected from a reference pathway through KEGG orthologs, so not all of it need apply to this organism.
Class: Organismal Systems > Immune system

Interactions and regulation (reference wiring, genes placed by orthology)
- Key: -> activation, -| inhibition, => induced expression, =| repressed expression, --- binding, -+- dissociation, ..> indirect effect, -/- lost interaction, ... state change.
- 121779501 [MAP2K1]/121780890 [MAP2K1] phosphorylates 121742212 [ERK]/121745254 [ERK]

Genes
- 121779501: mitogen-activated protein kinase kinase 6-like [K04368; EC 2.7.12.2]
- 121780890: mitogen-activated protein kinase kinase 6-like isoform X1 [K04368; EC 2.7.12.2]
- 121742212: mitogen-activated protein kinase homolog NTF6-like [K04371; EC 2.7.11.24]
- 121745254: mitogen-activated protein kinase homolog NTF6-like [K04371; EC 2.7.11.24]
- 121740774: rac-like GTP-binding protein RAC2 [K04392]
- 121742154: rac-like GTP-binding protein RAC2 [K04392]
- 121743776: rac-like GTP-binding protein 7 [K04392]
- 121744934: rac-like GTP-binding protein ARAC7 [K04392]
- 121746831: rac-like GTP-binding protein 5 [K04392]
- 121747963: rac-like GTP-binding protein RHO1 isoform X1 [K04392]
- 121748408: rac-like GTP-binding protein 5 [K04392]
- 121760149: rac-like GTP-binding protein 5 [K04392]
- 121763074: rac-like GTP-binding protein 5 [K04392]
- 121763094: rac-like GTP-binding protein RHO1 [K04392]
- 121763216: rac-like GTP-binding protein 5 [K04392]
- 121765435: rac-like GTP-binding protein RHO1 [K04392]
- 121765778: rac-like GTP-binding protein ARAC3 [K04392]
- 121768701: rac-like GTP-binding protein RHO1 [K04392]
- 121769740: rac-like GTP-binding protein RHO1 isoform X1 [K04392]
- 121773961: rac-like GTP-binding protein RHO1 [K04392]
- 121775473: rac-like GTP-binding protein RAC9 [K04392]
- 121777355: rac-like GTP-binding protein RHO1 [K04392]
- 121777747: rac-like GTP-binding protein RAC13 [K04392]
- 121780448: rac-like GTP-binding protein 5 [K04392]
- 121782405: rac-like GTP-binding protein 5 [K04392]
- 121785126: rac-like GTP-binding protein RAC13 [K04392]
- 121785789: rac-like GTP-binding protein 5 [K04392]
- 121787526: rac-like GTP-binding protein RAC13 isoform X1 [K04392]
- 121788056: rac-like GTP-binding protein RHO1 isoform X1 [K04392]
- 121789309: rac-like GTP-binding protein ARAC7 [K04392]
- 121794975: rac-like GTP-binding protein ARAC8 [K04392]
- 121797959: rac-like GTP-binding protein 3 [K04392]
- 121805876: rac-like GTP-binding protein ARAC8 isoform X1 [K04392]
- 121811439: rac-like GTP-binding protein ARAC7 [K04392]
- 121785395: putative BPI/LBP family protein At1g04970 [K05399]
